# Chloroalkane and chloroalkene degradation - Salinicoccus bachuensis
KEGG pathway sbah00625
Organism: Salinicoccus bachuensis (Prokaryotes > Bacteria > Bacilli > Salinicoccus)
Genes are placed on KEGG's reference pathway by orthology. The organism may not use every step.
Only part of this genome's gene assignments is listed here.
Class: Metabolism > Xenobiotics biodegradation and metabolism

Reactions:
  Formaldehyde => Formate. Formaldehyde + NAD+ + H2O <=> Formate + NADH + H+ (R00604, EC 1.2.1.46). Catalysed by glutathione-independent formaldehyde dehydrogenase: fdhA (RQP18_06300).
  trans-3-Chloro-2-propene-1-ol => trans-3-Chloroallyl aldehyde. trans-3-Chloro-2-propene-1-ol + NAD+ <=> trans-3-Chloroallyl aldehyde + NADH + H+ (R05233, EC 1.1.1.1). Catalysed by S-(hydroxymethyl)glutathione dehydrogenase / alcohol dehydrogenase: RQP18_07805.
  cis-3-Chloro-2-propene-1-ol => cis-3-Chloroallyl aldehyde. cis-3-Chloro-2-propene-1-ol + NAD+ <=> cis-3-Chloroallyl aldehyde + NADH + H+ (R05234, EC 1.1.1.1). Catalysed by S-(hydroxymethyl)glutathione dehydrogenase / alcohol dehydrogenase: RQP18_07805.
